Organism: Setaria viridis
Source: MapMan bin assignment (PLAZA 5.0)

Serpin (19):
LOC117853731, LOC117838613, Sevir.5G334000, LOC117849164, LOC117834689, Sevir.5G048500, LOC117857067, Sevir.6G080200, LOC117844329, LOC117833173, LOC117866173, Sevir.7G189900, LOC117856506, Sevir.8G172900, LOC117849000, Sevir.2G399400, LOC117834088, LOC117840510, LOC117848021

Kunitz (1):
- LOC117865313 (alpha-amylase/subtilisin inhibitor)

Bowman-Birk (11):
- LOC117863213 (Bowman-Birk type trypsin inhibitor)
- LOC117863035 (Bowman-Birk type trypsin inhibitor)
- LOC117835042 (Bowman-Birk type trypsin inhibitor)
- LOC117858308 (Bowman-Birk type bran trypsin inhibitor)
- LOC117841076 (uncharacterized LOC117841076)
- LOC117840548 (Bowman-Birk type trypsin inhibitor)
- LOC117858343 (Bowman-Birk type bran trypsin inhibitor)
- Sevir.5G386000
- LOC117858197 (Bowman-Birk type trypsin inhibitor)
- LOC117866405 (Bowman-Birk type trypsin inhibitor)
- LOC117859093 (Bowman-Birk type trypsin inhibitor)

PR6 (18):
Sevir.3G067900, Sevir.3G282200, LOC140222330, LOC117850083, Sevir.1G105200, Sevir.1G104200, Sevir.1G104900, Sevir.3G068300, Sevir.7G005200, Sevir.4G175700, Sevir.7G288200, Sevir.7G004900, Sevir.1G105400, Sevir.7G005000, Sevir.1G104100, Sevir.1G104800, Sevir.3G295600, Sevir.1G105000

Cystatin (15):
LOC117859254, LOC117849735, LOC117842199, LOC117836073, LOC117840871, Sevir.8G072900, LOC117837733, Sevir.8G072700, LOC117850665, Sevir.8G059000, LOC117840147, LOC117858830, Sevir.8G073000, Sevir.8G058900, LOC117855542

MapMan bin: Protein homeostasis > proteolysis > protease inhibitor activities
Identifier: 19.4.6
Parent bin: Protein homeostasis > proteolysis
Child terms with annotated genes: Protein homeostasis > proteolysis > protease inhibitor activities > Serpin protease inhibitor (19); Protein homeostasis > proteolysis > protease inhibitor activities > Kunitz protease inhibitor (1); Protein homeostasis > proteolysis > protease inhibitor activities > Bowman-Birk protease inhibitor (11); Protein homeostasis > proteolysis > protease inhibitor activities > PR6 protease inhibitor (18); Protein homeostasis > proteolysis > protease inhibitor activities > Cystatin protease inhibitor (15)
